Organism: Nitrosomonas cryotolerans ATCC 49181. Proteins placed by automatic annotation (unreviewed entries).

Sub-pathway: FAD from FMN
Step 1 of 1: FAD synthase (EC 2.7.7.2); riboflavin kinase (EC 2.7.1.26). Genes: SAMN02743940_0321 (A0A1N6FN27)
  FMN + ATP + H(+) = FAD + diphosphate [RHEA:17237]
  riboflavin + ATP = FMN + ADP + H(+) [RHEA:14357]

Pathway: FAD biosynthesis (cofactor biosynthesis) in Nitrosomonas cryotolerans ATCC 49181.
